Pathway: Mismatch repair - Anaerococcus sp. AH8042_DFU013_CI05
KEGG pathway anz03430
Organism: Anaerococcus sp. AH8042_DFU013_CI05 (Prokaryotes > Bacteria > other Bacillota > Anaerococcus)
Genes are placed on KEGG's reference pathway by orthology. The organism may not use every step.
Only part of this genome's gene assignments is listed here.
Class: Genetic Information Processing > Replication and repair

[Genes]
ligA (ACKRLN_03470): DNA ligase (NAD+) [K01972; EC 6.5.1.2]
dnaN (ACKRLN_07595): DNA polymerase III subunit beta [K02338; EC 2.7.7.7]
holA (ACKRLN_04250): DNA polymerase III subunit delta [K02340; EC 2.7.7.7]
ACKRLN_03985: DNA polymerase III subunit delta [K02341; EC 2.7.7.7]
dnaX (ACKRLN_02870): DNA polymerase III subunit gamma/tau [K02343; EC 2.7.7.7]
mutS (ACKRLN_03305): DNA mismatch repair protein MutS [K03555]
mutL (ACKRLN_03310): DNA mismatch repair protein MutL [K03572]
xseA (ACKRLN_02540): exodeoxyribonuclease VII large subunit [K03601; EC 3.1.11.6]
xseB (ACKRLN_02545): exodeoxyribonuclease VII small subunit [K03602; EC 3.1.11.6]
ACKRLN_05380: PolC-type DNA polymerase III [K03763; EC 2.7.7.7]
